# Sphingolipid metabolism - Cellulophaga baltica NN016038
KEGG pathway cbal00600
Organism: Cellulophaga baltica NN016038 (Prokaryotes > Bacteria > Bacteroidota > Cellulophaga)
The steps and any description are KEGG's general ones. This genome's genes are matched to them by orthology.
Class: Metabolism > Lipid metabolism

[Reactions]
- Sulfatide => Galactosylceramide. Sulfatide + H2O <=> Galactosylceramide + Sulfate (R04856, EC 3.1.6.1, 3.1.6.8). Catalysed by arylsulfatase: M667_00035.
- Lactosylceramide => Glucosylceramide. Lactosylceramide + H2O <=> Glucosylceramide + D-Galactose (R03355, EC 3.2.1.23). Catalysed by beta-galactosidase: M667_09795, M667_09760, M667_09780, M667_09915.
- Lactosylceramide sulfate => Lactosylceramide. Lactosylceramide sulfate + H2O <=> Lactosylceramide + Sulfate (R12961, EC 3.1.6.8). Catalysed by arylsulfatase A: M667_00035.
- Gangliotriaosylceramide-II3 sulfate => Lactosylceramide sulfate. Gangliotriaosylceramide-II3 sulfate + H2O <=> Lactosylceramide sulfate + N-Acetyl-D-galactosamine (R12963, EC 3.2.1.52). Catalysed by hexosaminidase: M667_18935.
- Globoside => alpha-D-Galactosyl-(1->4)-beta-D-galactosyl-(1->4)-beta-D-glucosyl-(1<->1)-ceramide. alpha-D-Galactosyl-(1->4)-beta-D-galactosyl-(1->4)-beta-D-glucosyl-(1<->1)-ceramide + N-Acetyl-D-galactosamine <=> Globoside + H2O (R04184, EC 3.2.1.52). Catalysed by hexosaminidase: M667_18935.
- N-Acetyl-D-galactosaminyl-(N-acetylneuraminyl)-D-galactosyl-D-glucosylceramide => GM3. N-Acetyl-D-galactosaminyl-(N-acetylneuraminyl)-D-galactosyl-D-glucosylceramide + H2O <=> GM3 + N-Acetyl-D-galactosamine (R04586, EC 3.2.1.52). Catalysed by hexosaminidase: M667_18935.
- GA2 => Lactosylceramide. GA2 + H2O <=> Lactosylceramide + N-Acetyl-D-galactosamine (R03492, EC 3.2.1.52). Catalysed by hexosaminidase: M667_18935.
